10093 (GEMsforTrophicLevels): Fatty acid biosynthesis (even-chain)
Organism: Mus pahari
30 reactions and 6 genes.

reaction | equation | compartment | EC | gene rule | PMID
HMR_2152 | acetyl-[ACP] + H+ + malonyl-[ACP] → [ACP] + acetoacetyl-[ACP] + CO2 | cytosol | 2.3.1.85, 2.3.1.179 | Fasn [MGP_PahariEiJ_G0018674] or Oxsm [MGP_PahariEiJ_G0029981] | 11750882, 4452359, 6137188, 7567999, 7834997, 8962082
HMR_2153 | acetoacetyl-[ACP] + H+ + NADPH → (R)-3-hydroxybutanoyl-[ACP] + NADP+ | cytosol | 2.3.1.85, 2.3.1.86, 1.1.1.100 | Fasn [MGP_PahariEiJ_G0018674] | 11750882, 4452359, 6137188, 7567999, 7834997, 8962082
HMR_2154 | (R)-3-hydroxybutanoyl-[ACP] → but-2-enoyl-[ACP] + H2O | cytosol | 2.3.1.85, 4.2.1.59 | Fasn [MGP_PahariEiJ_G0018674] | 6137188, 8962082
HMR_2155 | but-2-enoyl-[ACP] + H+ + NADPH → butyryl-[ACP] + NADP+ | cytosol | 2.1.3.85, 1.3.1.39 | Fasn [MGP_PahariEiJ_G0018674] or Pecr [MGP_PahariEiJ_G0027479] or Mecr [MGP_PahariEiJ_G0028886] | -
HMR_2156 | butyryl-[ACP] + H+ + malonyl-[ACP] → [ACP] + 3-oxohexanoyl-[ACP] + CO2 | cytosol | 2.3.1.85, 2.3.1.41, 2.3.1.179 | Fasn [MGP_PahariEiJ_G0018674] or Oxsm [MGP_PahariEiJ_G0029981] | 11750882, 4452359, 6137188, 7567999, 7834997, 8962082
HMR_2157 | 3-oxohexanoyl-[ACP] + H+ + NADPH → D-3-hydroxyhexanoyl-[ACP] + NADP+ | cytosol | 2.3.1.85, 2.3.1.86, 1.1.1.100 | Fasn [MGP_PahariEiJ_G0018674] | 11750882, 4452359, 6137188, 7567999, 7834997, 8962082
HMR_2158 | D-3-hydroxyhexanoyl-[ACP] → (2E)-hexenoyl-[ACP] + H2O | cytosol | 2.3.1.85, 4.2.1.59 | Fasn [MGP_PahariEiJ_G0018674] | 7567999
HMR_2159 | (2E)-hexenoyl-[ACP] + H+ + NADPH → hexanoyl-[ACP] + NADP+ | cytosol | 2.3.1.85, 1.3.1.39 | Fasn [MGP_PahariEiJ_G0018674] | 7567999
HMR_2160 | H+ + hexanoyl-[ACP] + malonyl-[ACP] → [ACP] + 3-oxooctanoyl-[ACP] + CO2 | cytosol | 2.3.1.85, 2.3.1.41, 2.3.1.179 | Fasn [MGP_PahariEiJ_G0018674] or Oxsm [MGP_PahariEiJ_G0029981] | 11750882, 4452359, 6137188, 7567999, 7834997, 8962082
HMR_2161 | 3-oxooctanoyl-[ACP] + H+ + NADPH → (R)-3-hydroxyoctanoyl-[ACP] + NADP+ | cytosol | 2.3.1.85, 2.3.1.86, 1.1.1.100 | Fasn [MGP_PahariEiJ_G0018674] | 11750882, 4452359, 6137188, 7567999, 7834997, 8962082
HMR_2162 | (R)-3-hydroxyoctanoyl-[ACP] → (2E)-octenoyl-[ACP] + H2O | cytosol | 2.3.1.85, 4.2.1.59 | Fasn [MGP_PahariEiJ_G0018674] | 7567999
HMR_2163 | (2E)-octenoyl-[ACP] + H+ + NADPH → NADP+ + octanoyl-[ACP] | cytosol | 2.3.1.85, 1.3.1.39 | Fasn [MGP_PahariEiJ_G0018674] | 7567999
HMR_2164 | H+ + malonyl-[ACP] + octanoyl-[ACP] → [ACP] + 3-oxodecanoyl-[ACP] + CO2 | cytosol | 2.3.1.85, 2.3.1.41, 2.3.1.179 | Fasn [MGP_PahariEiJ_G0018674] or Oxsm [MGP_PahariEiJ_G0029981] | 11750882, 4452359, 6137188, 7567999, 7834997, 8962082
HMR_2165 | 3-oxodecanoyl-[ACP] + H+ + NADPH → (R)-3-hydroxydecanoyl-[ACP] + NADP+ | cytosol | 2.3.1.85, 2.3.1.86, 1.1.1.100 | Fasn [MGP_PahariEiJ_G0018674] | 11750882, 4452359, 6137188, 7567999, 7834997, 8962082
HMR_2166 | (R)-3-hydroxydecanoyl-[ACP] → (2E)-decenoyl-[ACP] + H2O | cytosol | 2.3.1.85, 4.2.1.59 | Fasn [MGP_PahariEiJ_G0018674] | 7567999
HMR_2167 | (2E)-decenoyl-[ACP] + H+ + NADPH → decanoyl-[ACP] + NADP+ | cytosol | 2.3.1.85, 1.3.1.39 | Fasn [MGP_PahariEiJ_G0018674] | 7567999
HMR_2168 | decanoyl-[ACP] + H+ + malonyl-[ACP] → [ACP] + 3-oxododecanoyl-[ACP] + CO2 | cytosol | 2.3.1.85, 2.3.1.41, 2.3.1.179 | Fasn [MGP_PahariEiJ_G0018674] or Oxsm [MGP_PahariEiJ_G0029981] | 11750882, 4452359, 6137188, 7567999, 7834997, 8962082
HMR_2169 | 3-oxododecanoyl-[ACP] + H+ + NADPH → D-3-hydroxydodecanoyl-[ACP] + NADP+ | cytosol | 2.3.1.85, 2.3.1.86, 1.1.1.100 | Fasn [MGP_PahariEiJ_G0018674] | 11750882, 4452359, 6137188, 7567999, 7834997, 8962082
HMR_2170 | D-3-hydroxydodecanoyl-[ACP] → (2E)-dodecenoyl-[ACP] + H2O | cytosol | 2.3.1.85, 4.2.1.59 | Fasn [MGP_PahariEiJ_G0018674] | 7567999
HMR_2171 | (2E)-dodecenoyl-[ACP] + H+ + NADPH → dodecanoyl-[ACP] + NADP+ | cytosol | 2.3.1.85, 1.3.1.39 | Fasn [MGP_PahariEiJ_G0018674] | 7567999
HMR_2173 | dodecanoyl-[ACP] + H+ + malonyl-[ACP] → [ACP] + 3-oxotetradecanoyl-[ACP] + CO2 | cytosol | 2.3.1.85, 2.3.1.41, 2.3.1.179 | Fasn [MGP_PahariEiJ_G0018674] or Oxsm [MGP_PahariEiJ_G0029981] | 11750882, 4452359, 6137188, 7567999, 7834997, 8962082
HMR_2174 | 3-oxotetradecanoyl-[ACP] + H+ + NADPH → HMA + NADP+ | cytosol | 2.3.1.85, 2.3.1.86, 1.1.1.100 | Fasn [MGP_PahariEiJ_G0018674] | 11750882, 4452359, 6137188, 7567999, 7834997, 8962082
HMR_2175 | HMA → (2E)-tetradecenoyl-[ACP] + H2O | cytosol | 2.3.1.85, 4.2.1.59 | Fasn [MGP_PahariEiJ_G0018674] | 7567999
HMR_2176 | (2E)-tetradecenoyl-[ACP] + H+ + NADPH → NADP+ + tetradecanoyl-[ACP] | cytosol | 2.3.1.85, 1.3.1.39 | Fasn [MGP_PahariEiJ_G0018674] | 7567999
HMR_2178 | H+ + malonyl-[ACP] + tetradecanoyl-[ACP] → [ACP] + 3-oxohexadecanoyl-[ACP] + CO2 | cytosol | 2.3.1.85, 2.3.1.41, 2.3.1.179 | Fasn [MGP_PahariEiJ_G0018674] or Oxsm [MGP_PahariEiJ_G0029981] | 11750882, 4452359, 6137188, 7567999, 7834997, 8962082
HMR_2179 | 3-oxohexadecanoyl-[ACP] + H+ + NADPH → (R)-3-hydroxypalmitoyl-[ACP] + NADP+ | cytosol | 2.3.1.85, 2.3.1.86, 1.1.1.100 | Fasn [MGP_PahariEiJ_G0018674] | 11750882, 4452359, 6137188, 7567999, 7834997, 8962082
HMR_2180 | (R)-3-hydroxypalmitoyl-[ACP] → (2E)-hexadecenoyl-[ACP] + H2O | cytosol | 2.3.1.85, 4.2.1.59 | Fasn [MGP_PahariEiJ_G0018674] | 7567999
HMR_2181 | (2E)-hexadecenoyl-[ACP] + H+ + NADPH → hexadecanoyl-[ACP] + NADP+ | cytosol | 2.3.1.85, 1.3.1.39 | Fasn [MGP_PahariEiJ_G0018674] | 7567999
HMR_4156 | acetyl-CoA + ATP + HCO3- → ADP + H+ + malonyl-CoA + Pi | cytosol | 6.4.1.2 | Acaca [MGP_PahariEiJ_G0018022] or Acacb [MGP_PahariEiJ_G0024173] | 7732023, 16854592, 18455495, 10677481, 16721829, 17126822, 235695, 24055, 6116153, 6116159, 6116163, 6138355, 9099716
HMR_4295 | acetyl-CoA + ATP + HCO3- → ADP + H+ + malonyl-CoA + Pi | mitochondria | 6.4.1.2 | Acacb [MGP_PahariEiJ_G0024173] | 10677481, 16721829, 17126822, 235695, 24055, 6116153, 6116159, 6116163, 6138355, 7732023, 9099716